A KEGG organism pathway
Organism: Mannheimia bovis (Prokaryotes > Bacteria > other Gammaproteobacteria > Mannheimia)
Derived from the reference map by orthology, which does not show that the pathway is active here.

[Reaction sequence 1]
1. Nitrate => Nitrite. Nitrite + Acceptor + H2O <=> Nitrate + Reduced acceptor (R00798, EC 1.7.99.-). Catalysed by nitrate reductase (cytochrome): napA (ICJ55_03320); nitrate reductase (cytochrome), electron transfer subunit: ICJ55_03335. Alternatively: 2 Ferrocytochrome + Nitrate <=> 2 Ferricytochrome + Nitrite + H2O (R03071, EC 1.9.6.1). Catalysed by nitrate reductase (cytochrome): napA.
2. Nitrite => Ammonia. Ammonia + 2 H2O + 6 Ferricytochrome c <=> Nitrite + 6 Ferrocytochrome c + 6 H+ (R05712, EC 1.7.2.2). Catalysed by nitrite reductase (cytochrome c-552): nrfA (ICJ55_04630).

[Further reactions]
Carbamoyl phosphate => Carbamate. ATP + Carbamate <=> ADP + Carbamoyl phosphate (R01395, EC 2.7.2.2). Catalysed by carbamate kinase: arcC (ICJ55_06430).
Ammonia => L-Glutamine. ATP + L-Glutamate + Ammonia <=> ADP + Orthophosphate + L-Glutamine (R00253, EC 6.3.1.2). Catalysed by glutamine synthetase: glnA (ICJ55_03495).
L-Glutamate <=> Ammonia. L-Glutamate + NADP+ + H2O <=> 2-Oxoglutarate + Ammonia + NADPH + H+ (R00248, EC 1.4.1.4). Catalysed by glutamate dehydrogenase (NADP+): gdhA (ICJ55_08080).
CO2 => HCO3-. HCO3- + H+ <=> CO2 + H2O (R10092, EC 4.2.1.1). Catalysed by carbonic anhydrase: can (ICJ55_07935).

This pathway is Nitrogen metabolism - Mannheimia bovis.
KEGG pathway mbos00910
Class: Metabolism > Energy metabolism
